Mannose type O-glycan biosynthesis - Crocuta crocuta (spotted hyena)
KEGG pathway ccru00515
Organism: Crocuta crocuta (spotted hyena) (Eukaryotes > Animals > Mammals > Carnivora)
Derived from the reference map by orthology, which does not show that the pathway is active here.
Only part of this genome's gene assignments is listed here.
Class: Metabolism > Glycan biosynthesis and metabolism

## O-glycan biosynthesis, mannose type (core M3) (module M00872, partly present)
(1) Dolichyl phosphate D-mannose + [Protein]-L-serine => (Man)1 (Ser/Thr)1. Dolichyl phosphate D-mannose + [Protein]-L-serine <=> Dolichyl phosphate + G13027 (R07620, EC 2.4.1.109). Catalysed by dolichyl-phosphate-mannose-protein mannosyltransferase: POMT2 (144220440), POMT1 (144234978).
(2) (Man)1 (Ser/Thr)1 => (GlcNAc)1 (Man)1 (Ser/Thr)1. UDP-N-acetyl-D-glucosamine + G13027 <=> UDP + G13087 (R11407, EC 2.4.1.312). Catalysed by protein O-mannose beta-1,4-N-acetylglucosaminyltransferase: POMGNT2 (144223020).
(3) (GlcNAc)1 (Man)1 (Ser/Thr)1 => O-mannose core M3. G13087 + UDP-N-acetyl-D-galactosamine <=> O-mannose core M3 + UDP (R12292, EC 2.4.1.313). Catalysed by beta-1,3-N-acetylgalactosaminyltransferase 2: B3GALNT2 (144221274).
(4) O-mannose core M3 => Phospho-core M3. O-mannose core M3 + ATP <=> Phospho-core M3 + ADP (R12293, EC 2.7.1.183). Catalysed by glycoprotein-mannosyl O6-kinase: POMK (144239095).
(5) New starting compound: CTP + D-Ribitol 5-phosphate => CDP-ribitol. Reaction R02921.
(6) CDP-ribitol + Phospho-core M3 => (GalNAc)1 (GlcNAc)1 (Man)1 (Rib-ol)1 (P)2 (Ser/Thr)1. Phospho-core M3 + CDP-ribitol <=> G13093 + CMP (R12294, EC 2.7.8.-). Catalysed by fukutin: FKTN (144236216).
(7) (GalNAc)1 (GlcNAc)1 (Man)1 (Rib-ol)1 (P)2 (Ser/Thr)1 => (GalNAc)1 (GlcNAc)1 (Man)1 (Rib-ol)2 (P)3 (Ser/Thr)1. G13093 + CDP-ribitol <=> G13094 + CMP (R12295, EC 2.7.8.-). Catalysed by fukutin-related protein: FKRP (144217702).
(8) (GalNAc)1 (GlcNAc)1 (Man)1 (Rib-ol)2 (P)3 (Ser/Thr)1 => (GalNAc)1 (GlcNAc)1 (Man)1 (Rib-ol)2 (Xyl)1 (P)3 (Ser/Thr)1. Reaction R12244.
(9) (GalNAc)1 (GlcNAc)1 (Man)1 (Rib-ol)2 (Xyl)1 (P)3 (Ser/Thr)1 => (GalNAc)1 (GlcA)1 (GlcNAc)1 (Man)1 (Rib-ol)2 (Xyl)1 (P)3 (Ser/Thr)1. G13095 + UDP-D-glucuronate <=> G13096 + UDP (R12296, EC 2.4.1.-). Catalysed by beta-1,4-glucuronyltransferase 1: B4GAT1 (144237726).
(10) (GalNAc)1 (GlcA)1 (GlcNAc)1 (Man)1 (Rib-ol)2 (Xyl)1 (P)3 (Ser/Thr)1 => (GalNAc)1 (GlcA)1 (GlcNAc)1 (Man)1 (Rib-ol)2 (Xyl)2 (P)3 (Ser/Thr)1. G13096 + UDP-D-xylose <=> G13097 + UDP (R12297, EC 2.4.2.-). Catalysed by glycosyltransferase-like protein LARGE: LARGE1 (144229927), LARGE2 (144234172).
(11) (GalNAc)1 (GlcA)1 (GlcNAc)1 (Man)1 (Rib-ol)2 (Xyl)2 (P)3 (Ser/Thr)1 => (GalNAc)1 (GlcA)2 (GlcNAc)1 (Man)1 (Rib-ol)2 (Xyl)2 (P)3 (Ser/Thr)1. G13097 + UDP-D-glucuronate <=> G13098 + UDP (R12298, EC 2.4.1.-). Catalysed by glycosyltransferase-like protein LARGE: LARGE1, LARGE2.

## Further reactions
- (Man)1 (Ser/Thr)1 => (GlcNAc)1 (Man)1 (Ser/Thr)1. UDP-N-acetyl-D-glucosamine + G13027 <=> UDP + G13026 (R07619, EC 2.4.1.-). Catalysed by beta-1,2-N-acetylglucosaminyltransferase: POMGNT1 (144221582).
- (GlcNAc)1 (Man)1 (Ser/Thr)1 => (GlcNAc)2 (Man)1 (Ser/Thr)1. UDP-N-acetyl-D-glucosamine + G13026 <=> UDP + G13028 (R07621, EC 2.4.1.-). Catalysed by mannosyl alpha-1,6-glycoprotein beta-1,6-N-acetyl-glucosaminyltransferase, isozyme B: MGAT5B (144224120).

## Other genes on the map
- ST3GAL3 (144221541): N-acetyllactosaminide alpha-2,3-sialyltransferase (sialyltransferase 6) [K00781; EC 2.4.3.6]
- FUT9 (144240389): 4-galactosyl-N-acetylglucosaminide 3-alpha-L-fucosyltransferase [K03663; EC 2.4.1.152]
- B4GALT1 (144229781): beta-1,4-galactosyltransferase 1 [K07966; EC 2.4.1.22, 2.4.1.90, 2.4.1.38, 2.4.1.-]
- B4GALT2 (144221545): beta-1,4-galactosyltransferase 2 [K07967; EC 2.4.1.22, 2.4.1.90, 2.4.1.38, 2.4.1.-]
- B4GALT3 (144228257): beta-1,4-galactosyltransferase 3 [K07968; EC 2.4.1.90, 2.4.1.38, 2.4.1.-]
- B3GAT2 (144234097): galactosylgalactosylxylosylprotein 3-beta-glucuronosyltransferase 2 [K10157; EC 2.4.1.135]
